TF network involved in salinity response

Organism: Cynara cardunculus var. scolymus
Source: Plant Reactome R-CCD-9766881

Inferred computationally, by protein orthology, from the curated rice pathway; names of forms and residue numbers follow that pathway's proteins.

Parent pathway: Response to salinity

Steps (the source gives no order; links and order are inferred where one step's product is used by another):

Step 1: Expression of OsNAC2
Outputs: Homologues of OsNAC2
Location: nucleoplasm
Activated by: ABA | sodium chloride
Where:
  Homologues of OsNAC2 = any of Ccrd_023263, Ccrd_005269, Ccrd_015236, Ccrd_022903
  ABA = (+)-abscisate
Leads to: step 3

Step 2: Transcription of OsNAC1/OMTN1 in response to salinity
Outputs: Homologues of OsNAC2
Location: nucleoplasm
Leads to: step 3

Step 3: Expression of OsSAPK1
Outputs: SAPK1 (Ccrd_005721)
Location: nucleoplasm
Negative regulators: Homologues of OsNAC2

Step 4: Expression of MPK5
Outputs: Homologues of MPK5
Location: nucleoplasm
Where:
  Homologues of MPK5 = any of MPK5 (Ccrd_009571), MPK5 (Ccrd_003362)

Step 5: Expression of MPK8
Outputs: Homologues of MPK8
Location: nucleoplasm
Where:
  Homologues of MPK8 = any of MPK8 (Ccrd_019583), MPK8 (Ccrd_011047)

Step 6: Expression of MPK15
Outputs: Homologues of MPK15
Location: nucleoplasm
Activated by: Ccrd_026898
Where:
  Homologues of MPK15 = any of MPK15 (Ccrd_020155), MPK15 (Ccrd_020157)

Step 7: Expression of OsERF101 (OsRAP2.6)
Outputs: Homologues of OsERF101
Location: nucleoplasm
Where:
  Homologues of OsERF101 = any of Ccrd_022746, Ccrd_015533

Step 8: Expression of OsWRKY13
Outputs: Ccrd_001112
Location: nucleoplasm

Step 9: Expression of ACA7
Outputs: ACA7 (Ccrd_020959)
Location: plasma membrane
Negative regulators: Ccrd_026898 [nucleoplasm]

Step 10: Transcription of OsNAC10 in response to salinity
Outputs: Ccrd_016142
Location: nucleoplasm

Step 11: Transcription of ONAC131 in response to salinity
Outputs: Ccrd_016142
Location: nucleoplasm
Activated by: Homologues of OsDRAP1 (aka ERF48, OsERF48)
Where:
  Homologues of OsDRAP1 (aka ERF48, OsERF48) = any of Ccrd_014367, Ccrd_022236, Ccrd_023205

Members (20): Ccrd_001112, Ccrd_003362, Ccrd_005269, Ccrd_005721, Ccrd_009571, Ccrd_011047, Ccrd_014367, Ccrd_015236, Ccrd_015533, Ccrd_016142, Ccrd_019583, Ccrd_020155, Ccrd_020157, Ccrd_020959, Ccrd_022236, Ccrd_022746, Ccrd_022903, Ccrd_023205, Ccrd_023263, Ccrd_026898